# Nitrogen metabolism - Anopheles arabiensis
KEGG pathway aara00910
Organism: Anopheles arabiensis (Eukaryotes > Animals > Insects > Diptera)
The steps and any description are KEGG's general ones. This genome's genes are matched to them by orthology.
Class: Metabolism > Energy metabolism

Reactions:
  Ammonia => L-Glutamine. ATP + L-Glutamate + Ammonia <=> ADP + Orthophosphate + L-Glutamine (R00253, EC 6.3.1.2). Catalysed by glutamine synthetase: Gs2 (120895037), 120901434.
  L-Glutamate <=> Ammonia. L-Glutamate + NAD+ + H2O <=> 2-Oxoglutarate + Ammonia + NADH + H+ (R00243, EC 1.4.1.3). Catalysed by glutamate dehydrogenase (NAD(P)+): bb8 (120894360), Gdh (120902651).
  L-Glutamate <=> Ammonia. L-Glutamate + NADP+ + H2O <=> 2-Oxoglutarate + Ammonia + NADPH + H+ (R00248, EC 1.4.1.3). Catalysed by glutamate dehydrogenase (NAD(P)+): bb8, Gdh.
  L-Glutamine => L-Glutamate. 2 L-Glutamate + NAD+ <=> L-Glutamine + 2-Oxoglutarate + NADH + H+ (R00093, EC 1.4.1.14). Catalysed by glutamate synthase (NADH): 120895665.
  CO2 => HCO3-. HCO3- + H+ <=> CO2 + H2O (R10092, EC 4.2.1.1). Catalysed by carbonic anhydrase: CAH3 (120894064), 120894093, CAH2 (120894349), CAH9 (120896090), 120896459, 120896484, 120897471, CAH1 (120900977), 120904342, 120906276; carbonic anhydrase: CAHbeta (120893603).
